Organism: Catharanthus roseus. Proteins placed by automatic annotation (unreviewed entries).

Member: 15-cis-phytoene desaturase (EC 1.3.5.5). Genes: PDS (I3RTU6)
  2 a plastoquinone + 15-cis-phytoene = 9,9',15-tri-cis-zeta-carotene + 2 a plastoquinol [RHEA:30287]

Pathway: lycopene biosynthesis (carotenoid biosynthesis) in Catharanthus roseus.
